Regulon: Pp3c4_2680 targets
Species: Physcomitrella patens
Database: PlantRegMap
Method: promoter scan with the factor's binding motif, no further support

Genes with the motif in their promoter (587):
Pp3c7_24230, Pp3c12_23800, Pp3c23_8720, Pp3c11_25790, Pp3c20_5760, Pp3c4_11210, Pp3c4_16390, Pp3c21_4920, Pp3c14_20720, Pp3c7_7710, Pp3c1_6470, Pp3c1_6110, Pp3c21_20820, Pp3s915_20, Pp3c11_3330, Pp3c10_2240, Pp3c6_4830, Pp3c21_11240, Pp3c2_21180, Pp3c5_5590, Pp3c25_15500, Pp3s421_10, Pp3c9_8640, Pp3c20_6751, Pp3c1_23620,
Pp3c16_1350, Pp3c2_32320, Pp3c13_2400, Pp3c6_6480, Pp3c12_21960, Pp3c7_4870, Pp3c8_430, Pp3c1_23590, Pp3c8_7230, Pp3c16_2180, Pp3c21_10810, Pp3c24_6450, Pp3c5_19514, Pp3c18_13680, Pp3c11_1660, Pp3c18_3240, Pp3c16_6820, Pp3c7_12836, Pp3c5_14940, Pp3s196_50, Pp3c14_8840, Pp3c15_8020, Pp3c23_11570, Pp3c16_11010, Pp3c9_11400,
Pp3c22_1240, Pp3c1_33670, Pp3c3_3160, Pp3c8_18150, Pp3c1_2740, Pp3c1_2830, Pp3c8_19400, Pp3c20_15821, Pp3c9_21440, Pp3c12_23090, Pp3c7_10820, Pp3c16_5240, Pp3c11_25970, Pp3c24_11250, Pp3c4_24670, Pp3c4_17400, Pp3c9_19390, Pp3c5_15240, Pp3c17_7560, Pp3c20_1480, Pp3c9_17660, Pp3c17_1520, Pp3c15_20210, Pp3c9_18950, Pp3c17_10889,
Pp3c23_6190, Pp3c10_17840, Pp3c19_860, Pp3c27_4840, Pp3c4_20480, Pp3c18_8110, Pp3c17_22290, Pp3c9_11070, Pp3c9_4770, Pp3c3_10070, Pp3c1_15000, Pp3c15_1440, Pp3c23_10050, Pp3c17_4700, Pp3c6_30060, Pp3c3_9200, Pp3c2_1570, Pp3c5_16761, Pp3c17_930, Pp3c18_20030, Pp3c22_17930, Pp3c14_22850, Pp3c5_22880, Pp3c2_29990, Pp3c17_23460,
Pp3c16_8150, Pp3c21_4750, Pp3c5_3060, Pp3c19_15970, Pp3c24_19020, Pp3c6_29610, Pp3c11_7461, Pp3c11_18326, Pp3c6_29170, Pp3c10_12920, Pp3c19_20, Pp3c10_360, Pp3c3_35469, Pp3c17_910, Pp3c23_140, Pp3c12_12910, Pp3c20_20410, Pp3c17_20160, Pp3c9_19840, Pp3c11_17230, Pp3c27_1990, Pp3c6_15860, Pp3s30_230, Pp3c6_2730, Pp3c23_11700,
Pp3c21_360, Pp3c3_12020, Pp3c22_12540, Pp3c17_9369, Pp3c4_200, Pp3c16_26120, Pp3c23_12950, Pp3s30_240, Pp3c22_9300, Pp3c13_8230, Pp3c2_17750, Pp3c8_13480, Pp3c18_6080, Pp3c6_25280, Pp3c11_11560, Pp3c10_15879, Pp3c11_10, Pp3c7_25920, Pp3c4_22190, Pp3c23_16640, Pp3c21_15840, Pp3c21_3670, Pp3c11_7620, Pp3c3_26490, Pp3c2_10040,
Pp3c21_13210, Pp3c14_30, Pp3c16_20939, Pp3c3_11500, Pp3c18_13979, Pp3c23_4120, Pp3c17_5550, Pp3c18_13120, Pp3c5_17110, Pp3c15_7960, Pp3c10_8290, Pp3c7_7180, Pp3c24_7760, Pp3c3_10050, Pp3c3_32640, Pp3c24_4100, Pp3c22_2130, Pp3c10_2300, Pp3c17_16370, Pp3c7_18880, Pp3c4_23450, Pp3c7_18430, Pp3c14_15480, Pp3c17_12020, Pp3c9_24070,
Pp3c5_24550, Pp3c26_2050, Pp3c2_17490, Pp3c10_3560, Pp3c6_20360, Pp3c1_7520, Pp3c22_9051, Pp3c10_350, Pp3c26_15720, Pp3c3_25570, Pp3c22_9050, Pp3c10_1910, Pp3c18_19590, Pp3c2_6360, Pp3c13_20070, Pp3c3_16500, Pp3c1_10880, Pp3c4_3090, Pp3c9_2920, Pp3c23_13630, Pp3c1_7930, Pp3c17_480, Pp3c11_8230, Pp3c26_1080, Pp3c18_21980,
Pp3c17_4000, Pp3c8_10460, Pp3c26_7240, Pp3c13_9000, Pp3c12_14700, Pp3c24_17310, Pp3c5_3390, Pp3c4_29450, Pp3c15_1050, Pp3c10_16850, Pp3c19_13690, Pp3c8_19590, Pp3c3_25860, Pp3c9_14158, Pp3c22_5940, Pp3c26_1720, Pp3c2_2680, Pp3c7_26540, Pp3c11_11330, Pp3c9_4280, Pp3c11_7511, Pp3c8_20981, Pp3c14_4700, Pp3c4_4250, Pp3c23_19470,
Pp3c6_6740, Pp3c27_5280, Pp3c11_1370, Pp3c15_3450, Pp3c21_17500, Pp3c2_27110, Pp3c8_19410, Pp3c25_70, Pp3c3_5520, Pp3c5_4000, Pp3c15_5210, Pp3c4_10090, Pp3c11_15141, Pp3c20_14610, Pp3c2_14180, Pp3c4_7300, Pp3c16_4760, Pp3c13_6849, Pp3c22_14260, Pp3c5_13580, Pp3c2_2410, Pp3c10_22390, Pp3c14_16620, Pp3c11_970, Pp3c26_380,
Pp3c8_11390, Pp3c8_1595, Pp3c8_19000, Pp3c20_7810, Pp3c1_14130, Pp3c4_14043, Pp3c2_6511, Pp3c2_9580, Pp3c3_9990, Pp3c11_2090, Pp3c15_6200, Pp3c10_7760, Pp3c5_18220, Pp3c9_2210, Pp3c25_7680, Pp3c6_7160, Pp3c19_18340, Pp3c21_2070, Pp3c2_18170, Pp3c21_9830, Pp3c2_38390, Pp3c4_8790, Pp3c3_14890, Pp3c10_21619, Pp3c8_1590,
Pp3c1_22570, Pp3c2_31380, Pp3c3_20550, Pp3c15_1100, Pp3c6_29980, PpTPC1, Pp3c15_18080, Pp3c6_21860, Pp3c25_13221, Pp3c21_1420, Pp3c26_960, Pp3c11_7669, Pp3c4_11910, Pp3c3_38260, Pp3c22_22930, Pp3c12_14920, Pp3c6_16280, Pp3c19_7810, Pp3c8_7000, Pp3c15_25770, Pp3c5_10450, Pp3c2_37000, Pp3c22_6902, Pp3c24_13900, Pp3c4_15170,
Pp3c2_8510, Pp3c5_27150, Pp3c16_3300, Pp3c3_30730, Pp3c10_17310, Pp3c20_14770, Pp3c3_33340, Pp3c20_4050, Pp3c13_7180, Pp3c25_10990, Pp3c1_17220, Pp3c13_5060, Pp3c21_14060, Pp3c26_860, Pp3c17_14330, Pp3c14_6676, Pp3c23_11030, Pp3c26_1920, Pp3c21_14020, Pp3c11_7527, Pp3c9_14670, Pp3c4_28230, Pp3c17_12010, Pp3c9_22280, Pp3c4_26380,
Pp3c13_6960, Pp3c25_6420, Pp3c15_5120, Pp3c1_33380, Pp3c24_10150, Pp3c19_10350, Pp3c4_4790, Pp3c9_17450, Pp3c14_15490, Pp3c25_11020, Pp3c2_17290, Pp3c22_1190, Pp3c16_18010, Pp3c4_6350, Pp3c13_8460, Pp3c1_24600, Pp3c19_19090, Pp3c11_6920, Pp3c14_19880, Pp3c14_5820, Pp3c26_11670, Pp3c1_27760, Pp3c19_10580, Pp3c11_14160, Pp3c4_16170,
Pp3c23_10052, Pp3c2_17320, Pp3c18_14020, Pp3c15_3360, Pp3c19_6510, Pp3c12_17420, Pp3c12_7340, Pp3c3_16371, Pp3c19_2810, Pp3c13_2405, Pp3c24_13610, Pp3c17_1020, Pp3c2_35310, Pp3c11_10030, Pp3c7_11260, Pp3c25_5830, Pp3c24_15181, Pp3c1_35560, Pp3c26_950, Pp3c5_9070, Pp3c1_11030, Pp3c1_9660, Pp3c21_15220, Pp3c16_21410, Pp3c14_1560,
Pp3c18_5093, Pp3c9_16600, Pp3c11_26130, Pp3c10_20750, Pp3c17_18081, Pp3c10_12940, Pp3c1_2650, Pp3c15_3770, Pp3c2_1380, Pp3c16_3760, Pp3c21_16550, Pp3c9_24520, Pp3c1_16440, Pp3c5_28930, Pp3c12_12860, Pp3c21_11940, Pp3c4_7780, Pp3c12_2810, Pp3c23_19160, Pp3c20_16540, Pp3c13_13860, Pp3c16_8940, Pp3c17_2260, Pp3c24_5140, Pp3c22_14280,
Pp3c17_16910, Pp3c7_23250, Pp3c2_26270, Pp3c11_21500, Pp3c1_20780, Pp3c7_19410, Pp3c16_19989, Pp3c5_29040, Pp3c26_6440, Pp3c9_13950, Pp3c18_15360, Pp3c27_5270, Pp3c25_13250, Pp3c21_7780, Pp3c24_6290, Pp3c1_7220, Pp3c9_5900, Pp3c1_36770, Pp3c7_20760, Pp3c11_26760, Pp3c4_14200, Pp3c19_20530, Pp3c3_37020, Pp3c12_480, Pp3c11_22575,
Pp3c17_23470, Pp3c7_15760, Pp3c7_26830, Pp3c20_17800, Pp3c11_8930, Pp3c19_14460, Pp3c14_4733, Pp3c15_5100, Pp3c15_24010, Pp3c14_201, Pp3c18_6390, Pp3c6_17950, Pp3c14_26010, Pp3c4_3810, Pp3c24_19310, Pp3c17_17810, Pp3c21_30, Pp3c22_17440, Pp3c4_11340, Pp3c21_13400, Pp3c5_19510, Pp3c7_870, Pp3c2_2400, Pp3c16_23260, Pp3c21_12500,
Pp3c7_9150, Pp3c17_14370, Pp3c20_10200, Pp3s32_121, Pp3c23_5390, Pp3c3_17970, Pp3c13_21200, Pp3c2_32330, Pp3c18_14380, Pp3c20_10270, Pp3c26_10830, Pp3c18_2510, Pp3c16_7800, Pp3c24_6370, Pp3c25_15030, Pp3c23_19000, Pp3c5_13210, Pp3c18_16800, Pp3c20_21810, Pp3c11_23440, Pp3c20_7770, Pp3c1_20040, Pp3c6_16410, Pp3c26_13980, Pp3c21_1120,
Pp3c13_5050, Pp3c5_14310, Pp3c25_12910, Pp3c11_11470, Pp3c10_15080, Pp3c13_21939, Pp3c15_17260, Pp3c21_17660, Pp3c13_3530, Pp3c24_11240, Pp3c15_5220, Pp3c6_12165, Pp3c22_4000, Pp3c1_35460, Pp3c5_15490, Pp3c8_11550, Pp3c16_6330, Pp3c11_20, Pp3c23_21270, Pp3c7_2100, Pp3c22_1630, Pp3c1_16110, Pp3c2_32410, Pp3c14_11980, Pp3c15_25650,
Pp3c16_18850, Pp3c20_10390, Pp3c17_931, Pp3c22_22420, Pp3c16_19939, Pp3c3_35330, Pp3c11_12341, Pp3c26_15710, Pp3c14_23500, Pp3c10_8293, Pp3c4_32400, Pp3c21_7690, Pp3c7_6990, Pp3c21_3210, Pp3c1_36320, Pp3c18_16000, Pp3c1_33030, Pp3c6_16260, Pp3c16_1971, Pp3c23_13840, Pp3c7_19180, Pp3c17_18120, Pp3c7_2220, Pp3c1_29930, Pp3c25_14240,
Pp3c13_18520, Pp3c13_15480, Pp3c11_9420, Pp3c7_5520, Pp3c16_11130, Pp3c24_13110, Pp3c12_23070, Pp3c8_1020, Pp3c2_17670, Pp3c21_4610, Pp3c3_37710, Pp3c1_4600, Pp3c15_810, Pp3c25_11060, Pp3c3_16870, Pp3c4_25420, Pp3c9_12660, Pp3c18_14360, Pp3c12_17673, Pp3c24_15380, Pp3c22_4730, Pp3c12_18100, Pp3c24_2640, Pp3c6_3133, Pp3c5_3220,
Pp3c1_2770, Pp3c26_7254, Pp3c2_2910, Pp3c6_6760, Pp3c15_1040, Pp3c25_4940, Pp3c7_15830, Pp3c23_17290, Pp3c21_10920, Pp3c15_10910, Pp3c7_5530, Pp3c21_11960, Pp3c16_7250, Pp3c12_9280, Pp3c17_23420, Pp3c1_2880, Pp3c16_6660, Pp3c1_28740, Pp3c10_17770, Pp3c2_4900, Pp3c7_2140, Pp3c9_20970, Pp3c13_20260, Pp3c16_11800, Pp3c17_4020,
Pp3c19_2847, Pp3c26_1050, Pp3c20_18690, Pp3c19_13100, Pp3c23_11500, Pp3c18_15000, Pp3c16_4780, Pp3c11_14920, Pp3c5_28420, Pp3c12_15100, Pp3c8_5571, Pp3c15_3750
